External stimuli response > salinity > SOS (Salt Overly Sensitive) signalling pathway > SOS3-SOS2 signalling > calcium-dependent regulatory protein (SCaBP8/CBL10)
Trifolium pratense, MapMan bin assignment (PLAZA 5.0)

Identifier: 26.6.1.1.3
Parent bin: External stimuli response > salinity > SOS (Salt Overly Sensitive) signalling pathway > SOS3-SOS2 signalling

Genes assigned to this bin (2):
- TPR.G13036
- TPR.G7918
